Organism: Phyllostachys edulis
Source: MapMan bin assignment (PLAZA 5.0)

Genes assigned to this bin (5):
PH02Gene40839, PH02Gene11624, PH02Gene48989, PH02Gene22415, PH02Gene16659

MapMan bin: Protein biosynthesis > ribosome biogenesis > small ribosomal subunit (SSU) > SSU proteome > component RPS17
Identifier: 17.1.3.1.19
Parent bin: Protein biosynthesis > ribosome biogenesis > small ribosomal subunit (SSU) > SSU proteome
